Pathway: Homologous recombination - Neophocaena asiaeorientalis asiaeorientalis (Yangtze finless porpoise)
KEGG pathway nasi03440
Organism: Neophocaena asiaeorientalis asiaeorientalis (Yangtze finless porpoise) (Eukaryotes > Animals > Mammals > Artiodactyla)
The steps and any description are KEGG's general ones. This genome's genes are matched to them by orthology.
Class: Genetic Information Processing > Replication and repair

Interactions and regulation (reference wiring, genes placed by orthology):
Key: -> activation, -| inhibition, => induced expression, =| repressed expression, --- binding, -+- dissociation, ..> indirect effect, -/- lost interaction, ... state change.
ATM phosphorylates BRCA1
BRCA1 --- BRIP1; BARD1; RBBP8/112407960 [RBBP8]; PALB2; ABRAXAS1
BRCA1 is linked to BRCA2 and SEM1 (relation type not given)
RBBP8/112407960 [RBBP8] --- MRE11
BRIP1 --- TOPBP1
BRCA2 --- SEM1
PALB2 --- BRCA2
RAD50 --- MRE11; RBBP8/112407960 [RBBP8]
RAD50 is linked to NBN (relation type not given)
BABAM1 --- BABAM2; BRCC3; ABRAXAS1
BABAM1 is linked to UIMC1 (relation type not given)
SYCP3 -| BRCA2

Genes:
PNPT1 (112404856): polyribonucleotide nucleotidyltransferase 1, mitochondrial [K00962; EC 2.7.7.8]
CDK1 (112413290): cyclin-dependent kinase 1 [K02087; EC 2.7.11.22, 2.7.11.23]
CDK2 (112394072): cyclin-dependent kinase 2 isoform X1 [K02206; EC 2.7.11.22]
MCM5 (112398783): DNA replication licensing factor MCM5 [K02209; EC 5.6.2.3]
MCM7 (112399932): DNA replication licensing factor MCM7 [K02210; EC 5.6.2.3]
MCM4 (112398147): DNA replication licensing factor MCM4 [K02212; EC 5.6.2.3]
CHEK1 (112396826): serine\/threonine-protein kinase Chk1 [K02216; EC 2.7.11.1]
POLD1 (112415473): DNA polymerase delta subunit 1 [K02327; EC 2.7.7.7]
POLD2 (112401631): DNA polymerase delta subunit 2 [K02328]
MCM2 (112411991): DNA replication licensing factor MCM2 [K02540; EC 5.6.2.3]
MCM3 (112414045): DNA replication licensing factor MCM3 [K02541; EC 5.6.2.3]
MCM6 (112412427): DNA replication licensing factor MCM6 [K02542; EC 5.6.2.3]
RAD1 (112405972): cell cycle checkpoint protein [K02830; EC 3.1.11.2]
SSBP1 (112408485): single-strand DNA-binding protein [K03111]
TOP3A (112404822): DNA topoisomerase III [K03165; EC 5.6.2.1]
TOP3B (112412267): DNA topoisomerase III [K03165; EC 5.6.2.1]
POLD3 (112411101): DNA polymerase delta subunit 3 [K03504]
POLD4 (112402046): DNA polymerase delta subunit 4 [K03505]
TP53 (112401891): cellular tumor antigen p53 [K04451]
RAD51 (112391207): DNA repair protein RAD51 [K04482]
ATM (112414489): serine-protein kinase ATM isoform X1 [K04728; EC 2.7.11.1]
ATR (112415891): serine\/threonine-protein kinase ATR [K06640; EC 2.7.11.1]
CHEK2 (112415141): serine\/threonine-protein kinase Chk2 [K06641; EC 2.7.11.1]
RAD17 (112407053): cell cycle checkpoint protein [K06662]
RPA1 (112394485): replication protein A 70 kDa DNA-binding subunit [K07466]
MLH1 (112407000): DNA mismatch repair protein MLH1 [K08734]
MSH6 (112405251): DNA mismatch repair protein MSH6 [K08737]
BRCA2 (112406530): breast cancer 2 susceptibility protein [K08775]
MUS81 (112402300): crossover junction endonuclease MUS81 [K08991; EC 3.1.22.-]
SLX4 (112409389): structure-specific endonuclease subunit SLX4 (BTB/POZ domain-containing protein 12) [K10484]
UBE2N (112405830): ubiquitin-conjugating enzyme E2 N [K10580; EC 2.3.2.23]
112415338: ubiquitin-conjugating enzyme E2 N [K10580; EC 2.3.2.23]
HERC2 (112401188): E3 ubiquitin-protein ligase HERC2 [K10595; EC 2.3.2.26]
BRCA1 (112397998): breast cancer type 1 susceptibility protein isoform X1 [K10605; EC 2.3.2.27]
RAD18 (112396785): E3 ubiquitin-protein ligase RAD18 [K10627; EC 2.3.2.27]
RNF8 (112413796): E3 ubiquitin-protein ligase RNF8 [K10667; EC 2.3.2.27]
BARD1 (112411858): BRCA1-associated RING domain protein 1 [K10683]
UBE2V2 (112398218): ubiquitin-conjugating enzyme E2 variant [K10704]
UBE2V1 (112403002): ubiquitin-conjugating enzyme E2 variant [K10704]
TOPBP1 (112400471): topoisomerase (DNA) II binding protein 1 [K10728]
RECQL4 (112397088): ATP-dependent DNA helicase Q4 [K10730; EC 5.6.2.4]
RPA2 (112414423): replication factor A2 [K10739]
RPA3 (112414503): replication factor A3 [K10740]
RPA4 (112410539): replication factor A4 [K10741]
EXO1 (112396683): exonuclease 1 [K10746; EC 3.1.-.-]
LIG1 (112415616): DNA ligase 1 [K10747; EC 6.5.1.1, 6.5.1.6, 6.5.1.7]
MRE11 (112390369): double-strand break repair protein MRE11 [K10865]
RAD50 (112401368): DNA repair protein RAD50 [K10866; EC 3.6.-.-]
NBN (112406860): nibrin [K10867]
112411020: RAD51-like protein 1 [K10869]
RAD51C (112408019): RAD51-like protein 2 [K10870]
RAD51D (112390325): RAD51-like protein 3 [K10871]
RAD52 (112391646): DNA repair and recombination protein RAD52 [K10873]
RAD54L (112400397): DNA repair and recombination protein RAD54 and RAD54-like protein [K10875; EC 5.6.2.-]
RAD54B (112413467): DNA repair and recombination protein RAD54B [K10877; EC 5.6.2.-]
XRCC2 (112395798): DNA-repair protein XRCC2 [K10879]
XRCC3 (112408622): DNA-repair protein XRCC3 [K10880]
SEM1 (112414505): 26S proteasome complex subunit SEM1 isoform X1 [K10881]
FANCM (112398721): fanconi anemia group M protein [K10896]
PALB2 (112399319): partner and localizer of BRCA2 [K10897]
WRN (112413223): werner syndrome ATP-dependent helicase [K10900; EC 5.6.2.4]
BLM (112414148): bloom syndrome protein [K10901; EC 5.6.2.4]
RECQL5 (112410338): ATP-dependent DNA helicase Q5 [K10902; EC 5.6.2.4]
HUS1 (112401411): HUS1 checkpoint protein [K10903]
ATRIP (112403751): ATR interacting protein [K10905]
RMI1 (112405391): RecQ-mediated genome instability protein 1 [K10990]
RAD9A (112402101): cell cycle checkpoint control protein RAD9A [K10994; EC 3.1.11.2]
H2AJ (112391908): histone H2A.J [K11251]
H2AZ1 (112393744): histone H2A.Z [K11251]
H2AZ2 (112398930): histone H2A.V [K11251]
H2AC25 (112403297): histone H2A type 3 [K11251]
H2AX (112403980): histone H2AX [K11251]
112404098: histone H2A type 1-like isoform X1 [K11251]
112404099: histone H2A type 1 [K11251]
112404155: histone H2A type 1-C [K11251]
112404156: histone H2A type 1-B/E [K11251]
112404157: histone H2A type 1-B/E [K11251]
112404158: histone H2A type 1 [K11251]
112404177: histone H2A type 1-J [K11251]
MACROH2A1 (112404331): core histone macro-H2A.1 isoform X1 [K11251]
H2AB2 (112406059): LOW QUALITY PROTEIN: histone H2A-Bbd type 2/3-like [K11251]
112412578: histone H2A type 1-like [K11251]
112412579: histone H2A type 1-D [K11251]
112412581: histone H2A type 1 [K11251]
112412582: histone H2A type 1-H [K11251]
112412588: histone H2A type 1 [K11251]
MACROH2A2 (112413545): core histone macro-H2A.2 [K11251]
H2AC21 (112413750): histone H2A type 2-B [K11251]
112413751: histone H2A type 2-C [K11251]
112413771: histone H2A type 2-A [K11251]
PDS5A (112390628): sister chromatid cohesion protein PDS5 [K11267]
PDS5B (112406580): sister chromatid cohesion protein PDS5 [K11267]
112404097: histone H1.3 [K11275]
H1-1 (112404148): histone H1.1 [K11275]
H1-10 (112411982): histone H1x [K11275]
BRCC3 (112406061): BRCA1/BRCA2-containing complex subunit 3 [K11864; EC 3.4.19.-]
BABAM2 (112412749): BRCA1-A complex subunit BRE [K12173]
SLX1A (112399214): structure-specific endonuclease subunit SLX1 [K15078; EC 3.6.1.-]
PIF1 (112393135): ATP-dependent DNA helicase PIF1 [K15255; EC 5.6.2.3]
GEN1 (112401505): holliday junction resolvase GEN1/YEN1 [K15338; EC 3.1.-.-]
BRIP1 (112408117): fanconi anemia group J protein [K15362; EC 5.6.2.3]
RMI2 (112399380): RecQ-mediated genome instability protein 2 [K15365]
PIAS4 (112400234): E3 SUMO-protein ligase PIAS4 [K16065; EC 2.3.2.27]
SYCP3 (112391014): synaptonemal complex protein 3 [K19528]
112407960: DNA endonuclease RBBP8 [K20773; EC 3.1.-.-]
RBBP8 (112408307): DNA endonuclease RBBP8 [K20773; EC 3.1.-.-]
ABRAXAS1 (112406871): BRCA1-A complex subunit Abraxas [K20774]
UIMC1 (112397872): BRCA1-A complex subunit RAP80 [K20775]
BABAM1 (112414897): BRISC and BRCA1-A complex member 1 [K20776]
RNF168 (112404288): E3 ubiquitin-protein ligase RNF168 [K20779; EC 2.3.2.31]
MDC1 (112395401): mediator of DNA damage checkpoint protein 1 [K20780]
TP53BP1 (112391221): tumor suppressor p53-binding protein 1 [K20915]
NSMCE2 (112397026): E3 SUMO-protein ligase NSE2 [K22756; EC 2.3.2.-]
FIGNL1 (112412701): fidgetin-like protein 1 [K22766; EC 5.6.2.-]
SMC5 (112395632): structural maintenance of chromosomes protein 5 [K22803]
SMC6 (112401511): structural maintenance of chromosomes protein 6 [K22804]
SPIDR (112398182): DNA repair-scaffolding protein [K22806]
NSMCE1 (112399221): non-structural maintenance of chromosomes element 1 [K22817; EC 2.3.2.27]
NSMCE3 (112398331): non-structural maintenance of chromosomes element 3 [K22823]
NSMCE4A (112406952): non-structural maintenance of chromosomes element 4 [K22825]
ZSWIM7 (112405218): zinc finger SWIM domain-containing protein 7 [K25770]
